EMBL GEMs Rickettsia prowazekii str Madrid E: ATP-driven transport
Organism: Rickettsia prowazekii str Madrid E
3 reactions and 3 genes.
The model file names no subsystems; reactions are grouped by the subsystem or pathway that their identifiers have in BiGG, VMH, KEGG or MetaCyc, so a group may be only a fragment of its pathway.

1. L-arginine transport via ABC system, EC 3.6.3.21
   ATP [cytosol] + H2O [cytosol] + L-Arginine [extracellular space] → ADP [cytosol] + L-Arginine [cytosol] + H+ [cytosol] + Phosphate [cytosol]
   Genes: NP_220521.1 and NP_220541.1 and NP_221216.1

2. L-serine transport via ABC system
   ATP [cytosol] + H2O [cytosol] + L-Serine [extracellular space] → ADP [cytosol] + H+ [cytosol] + Phosphate [cytosol] + L-Serine [cytosol]

3. L-threonine transport via ABC system
   ATP [cytosol] + H2O [cytosol] + L-Threonine [extracellular space] → ADP [cytosol] + H+ [cytosol] + Phosphate [cytosol] + L-Threonine [cytosol]